# Cell cycle organisation > DNA replication > elongation > DNA-tracking platform > PCNA sliding clamp loader complex > component RFC4

Organism: Magnolia biondii
Source: MapMan bin assignment (PLAZA 5.0)

Genes assigned to this bin (2):
- MBI06_g33105_MAGBIO
- MBI06_g45440_MAGBIO

Identifier: 13.2.3.4.2.4
Parent bin: Cell cycle organisation > DNA replication > elongation > DNA-tracking platform > PCNA sliding clamp loader complex
